Organism: Bucco capensis. Proteins placed by automatic annotation (unreviewed entries).

Sub-pathway: AMP from 3',5'-cyclic AMP
Step 1 of 1: 3',5'-cyclic-AMP phosphodiesterase (EC 3.1.4.53). Genes: Pde4c_0 (BUCCAP_R07605, A0A7K9HSL7)
  3',5'-cyclic AMP + H2O = AMP + H(+) [RHEA:25277]

Pathway: 3',5'-cyclic AMP degradation (purine metabolism) in Bucco capensis.
